C5-Branched dibasic acid metabolism - Candida dubliniensis
KEGG pathway cdu00660
Organism: Candida dubliniensis (Eukaryotes > Fungi > Ascomycetes > Pichiomycetes)
Derived from the reference map by orthology, which does not show that the pathway is active here.
Class: Metabolism > Carbohydrate metabolism

Reactions
D-erythro-3-Methylmalate <=> 2-Oxobutanoate. 2-Oxobutanoate + CO2 + NADH + H+ <=> D-erythro-3-Methylmalate + NAD+ (R00994, EC 1.1.1.85). Catalysed by 3-isopropylmalate dehydrogenase: LEU2 (CD36_70610).
Pyruvate => (S)-2-Acetolactate. (S)-2-Acetolactate + CO2 <=> 2 Pyruvate (R00226, EC 2.2.1.6). Catalysed by acetolactate synthase I/II/III large subunit: CD36_82300; acetolactate synthase I/III small subunit: CD36_41380.
